A KEGG organism pathway
Organism: Paracoccus homiensis (Prokaryotes > Bacteria > Alphaproteobacteria > Paracoccus)
Genes are placed on KEGG's reference pathway by orthology. The organism may not use every step.
Only part of this genome's gene assignments is listed here.

## Reaction sequence 1
Step 1: 2-Oxoglutarate + Enzyme N6-(lipoyl)lysine => [Dihydrolipoyllysine-residue succinyltransferase] S-succinyldihydrolipoyllysine. 2-Oxoglutarate + Thiamin diphosphate <=> 3-Carboxy-1-hydroxypropyl-ThPP + CO2 (R00621, EC 1.2.4.2). Catalysed by 2-oxoglutarate dehydrogenase E1 component: ACLISE_07375. Then: 3-Carboxy-1-hydroxypropyl-ThPP + Enzyme N6-(lipoyl)lysine <=> [Dihydrolipoyllysine-residue succinyltransferase] S-succinyldihydrolipoyllysine + Thiamin diphosphate (R03316, EC 1.2.4.2). Catalysed by 2-oxoglutarate dehydrogenase E1 component: ACLISE_07375. Alternatively: 2-Oxoglutarate + Enzyme N6-(lipoyl)lysine <=> [Dihydrolipoyllysine-residue succinyltransferase] S-succinyldihydrolipoyllysine + CO2 (R01700, EC 1.2.4.2). Catalysed by 2-oxoglutarate dehydrogenase E1 component: ACLISE_07375.
Step 2: [Dihydrolipoyllysine-residue succinyltransferase] S-succinyldihydrolipoyllysine <=> Succinyl-CoA + Enzyme N6-(dihydrolipoyl)lysine. Succinyl-CoA + Enzyme N6-(dihydrolipoyl)lysine <=> CoA + [Dihydrolipoyllysine-residue succinyltransferase] S-succinyldihydrolipoyllysine (R02570, EC 2.3.1.61). Catalysed by 2-oxoglutarate dehydrogenase E2 component (dihydrolipoamide succinyltransferase): odhB (ACLISE_07380).
Step 3: Enzyme N6-(dihydrolipoyl)lysine <=> Enzyme N6-(lipoyl)lysine. Enzyme N6-(dihydrolipoyl)lysine + NAD+ <=> Enzyme N6-(lipoyl)lysine + NADH + H+ (R07618, EC 1.8.1.4). Catalysed by dihydrolipoyl dehydrogenase: lpdA (ACLISE_07400), lpdA (ACLISE_08525).
Step 4: Succinyl-CoA <=> Succinate. ATP + Succinate + CoA <=> ADP + Orthophosphate + Succinyl-CoA (R00405, EC 6.2.1.5). Catalysed by succinyl-CoA synthetase alpha subunit: sucD (ACLISE_07365); succinyl-CoA synthetase beta subunit: sucC (ACLISE_07360).
Step 5: Succinate <=> Fumarate. Quinone + Succinate <=> Hydroquinone + Fumarate (R02164, EC 1.3.5.1). Catalysed by succinate dehydrogenase flavoprotein subunit: sdhA (ACLISE_07310); succinate dehydrogenase iron-sulfur subunit: ACLISE_07290.
Step 6: Fumarate <=> (S)-Malate. (S)-Malate <=> Fumarate + H2O (R01082, EC 4.2.1.2). Catalysed by fumarate hydratase, class II: fumC (ACLISE_08485).
Step 7: (S)-Malate <=> Oxaloacetate. (S)-Malate + NAD+ <=> Oxaloacetate + NADH + H+ (R00342, EC 1.1.1.37). Catalysed by malate dehydrogenase: mdh (ACLISE_07350).

## Reaction sequence 2
Step 1: Oxaloacetate + Acetyl-CoA <=> Citrate. Citrate + CoA <=> Acetyl-CoA + H2O + Oxaloacetate (R00351, EC 2.3.3.1). Catalysed by citrate synthase: gltA (ACLISE_01455).
Step 2: Citrate <=> Isocitrate. Citrate <=> cis-Aconitate + H2O (R01325, EC 4.2.1.3). Catalysed by aconitate hydratase A / 2-methylisocitrate dehydratase: acnA (ACLISE_04110), acnA (ACLISE_14570). Then: Isocitrate <=> cis-Aconitate + H2O (R01900, EC 4.2.1.3). Catalysed by aconitate hydratase A / 2-methylisocitrate dehydratase: acnA. Alternatively: Citrate <=> Isocitrate (R01324, EC 4.2.1.3). Catalysed by aconitate hydratase A / 2-methylisocitrate dehydratase: acnA.
Step 3: Isocitrate => 2-Oxoglutarate. Isocitrate + NADP+ <=> Oxalosuccinate + NADPH + H+ (R01899, EC 1.1.1.42). Catalysed by isocitrate dehydrogenase: ACLISE_02270. Then: Oxalosuccinate <=> 2-Oxoglutarate + CO2 (R00268, EC 1.1.1.42). Catalysed by isocitrate dehydrogenase: ACLISE_02270. Alternatively: Isocitrate + NADP+ <=> 2-Oxoglutarate + CO2 + NADPH + H+ (R00267, EC 1.1.1.42). Catalysed by isocitrate dehydrogenase: ACLISE_02270.

## Further reactions
Pyruvate + Thiamin diphosphate => 2-(alpha-Hydroxyethyl)thiamine diphosphate. Pyruvate + Thiamin diphosphate <=> 2-(alpha-Hydroxyethyl)thiamine diphosphate + CO2 (R00014, EC 1.2.4.1). Catalysed by pyruvate dehydrogenase E1 component subunit alpha: pdhA (ACLISE_02430).
2-(alpha-Hydroxyethyl)thiamine diphosphate + Enzyme N6-(lipoyl)lysine <=> [Dihydrolipoyllysine-residue acetyltransferase] S-acetyldihydrolipoyllysine + Thiamin diphosphate (R03270, EC 1.2.4.1). Catalysed by pyruvate dehydrogenase E1 component subunit alpha: pdhA.

This pathway is Citrate cycle (TCA cycle) - Paracoccus homiensis.
KEGG pathway phoi00020
Class: Metabolism > Carbohydrate metabolism

## Modules complete in this genome
Citrate cycle, first carbon oxidation, oxaloacetate => 2-oxoglutarate (M00010)
Citrate cycle, second carbon oxidation, 2-oxoglutarate => oxaloacetate (M00011)
Gluconeogenesis, oxaloacetate => fructose-6P (M00003)
